L-phenylalanine biosynthesis in Pontibacter ummariensis

Class: Amino-acid biosynthesis. Proteins placed by automatic annotation (unreviewed entries).

Sub-pathway: phenylpyruvate from prephenate
Step 1 of 1: prephenate dehydratase (EC 4.2.1.51). Genes: SAMN06296052_107167 (A0A239F0U8)
  prephenate + H(+) = 3-phenylpyruvate + CO2 + H2O [RHEA:21648]
